L-isoleucine biosynthesis in Natrinema limicola JCM 13563

Class: Amino-acid biosynthesis. Proteins placed by automatic annotation (unreviewed entries).

Sub-pathway: L-isoleucine from 2-oxobutanoate
Step 1 of 4: acetolactate synthase (EC 2.2.1.6). Genes: C476_14883 (M0C368)
  2 pyruvate + H(+) = (2S)-2-acetolactate + CO2 [RHEA:25249]
Step 2 of 4: ketol-acid reductoisomerase (NADP(+)) (EC 1.1.1.86); ketol-acid reductoisomerase [NAD(P)(+)] (EC 1.1.1.383); ketol-acid reductoisomerase (NAD(+)) (EC 1.1.1.382). Genes: ilvC (C476_14893, M0C5N4)
  (2R)-2,3-dihydroxy-3-methylbutanoate + NADP(+) = (2S)-2-acetolactate + NADPH + H(+) [RHEA:22068]
  (2R,3R)-2,3-dihydroxy-3-methylpentanoate + NADP(+) = (S)-2-ethyl-2-hydroxy-3-oxobutanoate + NADPH + H(+) [RHEA:13493]
  (2R)-2,3-dihydroxy-3-methylbutanoate + NAD(+) = (2S)-2-acetolactate + NADH + H(+) [RHEA:30627]
Step 3 of 4: dihydroxy-acid dehydratase (EC 4.2.1.9). Genes: ilvD (C476_10741, M0CAP0)
  (2R,3R)-2,3-dihydroxy-3-methylpentanoate = (S)-3-methyl-2-oxopentanoate + H2O [RHEA:27694]
  (2R)-2,3-dihydroxy-3-methylbutanoate = 3-methyl-2-oxobutanoate + H2O [RHEA:24809]
Step 4 of 4: branched-chain-amino-acid transaminase (EC 2.6.1.42). Genes: ilvE (C476_14194, M0C661)
  L-valine + 2-oxoglutarate = 3-methyl-2-oxobutanoate + L-glutamate [RHEA:24813]
  L-leucine + 2-oxoglutarate = 4-methyl-2-oxopentanoate + L-glutamate [RHEA:18321]
  L-isoleucine + 2-oxoglutarate = (S)-3-methyl-2-oxopentanoate + L-glutamate [RHEA:24801]

Not placed at a step:
Other members. Genes: C476_14888 (M0C2X7), C476_07047 (M0CFZ0)
